A KEGG organism pathway
Organism: Caulobacter vibrioides NA1000 (Prokaryotes > Bacteria > Alphaproteobacteria > Caulobacter)
Derived from the reference map by orthology, which does not show that the pathway is active here.

Reaction sequence 1:
1) D-Glucose 1-phosphate => dTDP-glucose. dTTP + D-Glucose 1-phosphate <=> Diphosphate + dTDP-glucose (R02328, EC 2.7.7.24). Catalysed by glucose-1-phosphate thymidylyltransferase: CCNA_01199.
2) dTDP-glucose => dTDP-4-oxo-6-deoxy-D-glucose. dTDP-glucose <=> dTDP-4-oxo-6-deoxy-D-glucose + H2O (R06513, EC 4.2.1.46). Catalysed by dTDP-glucose 4,6-dehydratase: CCNA_03744.
3) dTDP-4-oxo-6-deoxy-D-glucose <=> dTDP-4-dehydro-beta-L-rhamnose (R06514, EC 5.1.3.13). Catalysed by dTDP-4-dehydrorhamnose 3,5-epimerase: CCNA_03748.
4) dTDP-4-dehydro-beta-L-rhamnose => dTDP-L-rhamnose. dTDP-L-rhamnose + NADP+ <=> dTDP-4-dehydro-beta-L-rhamnose + NADPH + H+ (R02777, EC 1.1.1.133). Catalysed by dTDP-4-dehydrorhamnose reductase: CCNA_01198, CCNA_03730.

Name of this pathway: Polyketide sugar unit biosynthesis - Caulobacter vibrioides NA1000
KEGG pathway ccs00523
Class: Metabolism > Metabolism of terpenoids and polyketides

Modules complete in this genome:
  dTDP-L-Rha biosynthesis, Glc-1P => dTDP-L-Rha (M00793)
